NAD(+) biosynthesis in Martelella radicis

Class: Cofactor biosynthesis. Proteins placed by automatic annotation (unreviewed entries).

Sub-pathway: iminoaspartate from L-aspartate (dehydrogenase route)
Step 1 of 1: aspartate dehydrogenase (EC 1.4.1.21). Genes: nadX (GGR30_004529, A0A7W6PDA2)
  L-aspartate + NADP(+) + H2O = oxaloacetate + NH4(+) + NADPH + H(+) [RHEA:11784]
  L-aspartate + NAD(+) + H2O = oxaloacetate + NH4(+) + NADH + H(+) [RHEA:11788]

Sub-pathway: iminoaspartate from L-aspartate (oxidase route)
Step 1 of 1: L-aspartate oxidase (EC 1.4.3.16). Genes: GGR30_001046 (A0A7W6P8W1)
  L-aspartate + O2 = iminosuccinate + H2O2 [RHEA:25876]

Sub-pathway: nicotinate D-ribonucleotide from nicotinate
Step 1 of 1: nicotinate phosphoribosyltransferase (EC 6.3.4.21). Genes: pncB (GGR30_003040, A0A7W6PAQ1)
  5-phospho-alpha-D-ribose 1-diphosphate + nicotinate + ATP + H2O = nicotinate beta-D-ribonucleotide + ADP + phosphate + diphosphate [RHEA:36163]

Sub-pathway: quinolinate from iminoaspartate
Step 1 of 1: quinolinate synthase (EC 2.5.1.72). Genes: nadA (GGR30_001047, A0A7W6P996)
  iminosuccinate + dihydroxyacetone phosphate = quinolinate + phosphate + 2 H2O + H(+) [RHEA:25888]

Sub-pathway: nicotinate D-ribonucleotide from quinolinate
Step 1 of 1: nicotinate-nucleotide diphosphorylase (carboxylating) (EC 2.4.2.19). Genes: GGR30_001045 (A0A7W6PA12)
  nicotinate beta-D-ribonucleotide + CO2 + diphosphate = quinolinate + 5-phospho-alpha-D-ribose 1-diphosphate + 2 H(+) [RHEA:12733]

Sub-pathway: deamido-NAD(+) from nicotinate D-ribonucleotide
Step 1 of 1: nicotinate-nucleotide adenylyltransferase (EC 2.7.7.18). Genes: nadD (GGR30_003006, A0A7W6KKN9)
  nicotinate beta-D-ribonucleotide + ATP + H(+) = deamido-NAD(+) + diphosphate [RHEA:22860]

Sub-pathway: NAD(+) from deamido-NAD(+) (L-Gln route)
Step 1 of 1: NAD(+) synthase (glutamine-hydrolyzing) (EC 6.3.5.1). Genes: nadE (GGR30_000231, A0A7W6KFJ6)
  deamido-NAD(+) + L-glutamine + ATP + H2O = L-glutamate + AMP + diphosphate + NAD(+) + H(+) [RHEA:24384]
